UMP biosynthesis via de novo pathway in Bugula neritina

Class: Pyrimidine metabolism. Proteins placed by automatic annotation (unreviewed entries).

Sub-pathway: (S)-dihydroorotate from bicarbonate
Step 2 of 3: aspartate carbamoyltransferase (EC 2.1.3.2); carbamoyl-phosphate synthase (ammonia) (EC 6.3.4.16). Genes: EB796_022710 (A0A7J7IYI8)
  carbamoyl phosphate + L-aspartate = N-carbamoyl-L-aspartate + phosphate + H(+) [RHEA:20013]
  hydrogencarbonate + NH4(+) + 2 ATP = carbamoyl phosphate + 2 ADP + phosphate + 2 H(+) [RHEA:18029]
Step 2 of 3: aspartate carbamoyltransferase (EC 2.1.3.2); carbamoyl-phosphate synthase (glutamine-hydrolyzing) (EC 6.3.5.5); dihydroorotase (EC 3.5.2.3); carbamoyl-phosphate synthase (ammonia) (EC 6.3.4.16); glutaminase (EC 3.5.1.2). Genes: EB796_015342 (A0A7J7JJ44)
  carbamoyl phosphate + L-aspartate = N-carbamoyl-L-aspartate + phosphate + H(+) [RHEA:20013]
  hydrogencarbonate + L-glutamine + 2 ATP + H2O = carbamoyl phosphate + L-glutamate + 2 ADP + phosphate + 2 H(+) [RHEA:18633]
  (S)-dihydroorotate + H2O = N-carbamoyl-L-aspartate + H(+) [RHEA:24296]
  hydrogencarbonate + NH4(+) + 2 ATP = carbamoyl phosphate + 2 ADP + phosphate + 2 H(+) [RHEA:18029]
  L-glutamine + H2O = L-glutamate + NH4(+) [RHEA:15889]

Sub-pathway: orotate from (S)-dihydroorotate (quinone route)
Step 1 of 1: dihydroorotate dehydrogenase (quinone) (EC 1.3.5.2). Genes: EB796_022448 (A0A7J7IZM8)
  (S)-dihydroorotate + a quinone = orotate + a quinol [RHEA:30187]

Not placed at a step:
Other members. Genes: EB796_005607 (A0A7J7KBR1), EB796_005911 (A0A7J7KC32)
